Target: Bmpr1a
Organism: Mus musculus (translated from human by orthology)
Identifier: P36895
Protein name: Bone morphogenetic protein receptor type-1A

Regulation collected from pathway and interaction resources:
1. Bmp2 (Bone morphogenetic protein 2) activates Bmpr1a [BioGRID, CellCall, CellTalkDB, Cui2007, DIP, DLRP, EMBRACE, Fantom5, Guide2Pharma, HINT, HPMR, HPRD, InnateDB, IntAct, KEGG, Lit-BM-17, Ramilowski2015, SIGNOR, SPIKE, UniProt, Wang, connectomeDB2020, iTALK; PMID 10692589, 10881198, 11263668, 12700180, 15064755, 15621726, 10880444, 16672363, 25938661, 10712517, 17295905, 17483092, 18070108, 18160401, 18937504, 19804412, 20860622, 21054789, 26330344, 17145710]
2. Bmp4 (Bone morphogenetic protein 4) activates Bmpr1a [CellCall, CellTalkDB, Cui2007, DLRP, EMBRACE, Fantom5, Guide2Pharma, HINT, HPMR, HPRD, IntAct, KEGG, Lit-BM-17, Ramilowski2015, SIGNOR, SPIKE, UniProt, Wang, connectomeDB2020, iTALK; PMID 11241215, 7644468, 8006002, 8702914, 20860622, 21054789, 28126904, 26330344, 16189514]
3. Gdf5 (Growth/differentiation factor 5) activates Bmpr1a [CellCall, CellTalkDB, EMBRACE, Fantom5, HINT, HPRD, IntAct, Lit-BM-17, Ramilowski2015, UniProt, Wang, connectomeDB2020, iTALK; PMID 11282024, 9525338, 16127465, 19229295, 21543859, 26385096, 95]
4. Bmp7 (Bone morphogenetic protein 7) activates Bmpr1a [CellCall, CellTalkDB, Cui2007, DLRP, EMBRACE, Fantom5, Guide2Pharma, HINT, HPMR, HPRD, Ramilowski2015, SPIKE, UniProt, Wang, connectomeDB2020, iTALK; PMID 12297674, 7791754, 8605097, 18070108, 8006002, 16189514]
5. Bmp6 (Bone morphogenetic protein 6) activates Bmpr1a [CellCall, CellTalkDB, DLRP, EMBRACE, Fantom5, Guide2Pharma, HINT, HPMR, HPRD, Ramilowski2015, UniProt, Wang, connectomeDB2020, iTALK; PMID 10504300, 11401330, 12297674, 18070108]
6. Gdf6 (Growth/differentiation factor 6) activates Bmpr1a [CellCall, CellTalkDB, EMBRACE, Fantom5, HPMR, HPRD, Ramilowski2015, SIGNOR, UniProt, Wang, connectomeDB2020, iTALK; PMID 160490149525338, 16049014, 9525338, 95]
7. Acvr2b (Activin receptor type-2B) activates Bmpr1a [InnateDB, SignaLink3; PMID 17295905, 16446785, 23331499]
8. Bmp8a (Bone morphogenetic protein 8A) activates Bmpr1a [CellCall, CellTalkDB, DLRP, Guide2Pharma, SignaLink3, UniProt, connectomeDB2020, iTALK; PMID 10504300, 23331499, 28465413]
9. Bmpr2 (Bone morphogenetic protein receptor type-2) activates Bmpr1a [Cui2007, DIP, HPRD, KEGG, MPPI, SIGNOR, Wang; PMID 10712517, 18756288, 7791754]
10. Gdf9 (Growth/differentiation factor 9) activates Bmpr1a [CellTalkDB, Cellinker, EMBRACE, Fantom5, Guide2Pharma, HINT, HPRD, Ramilowski2015, connectomeDB2020, iTALK; PMID 10712517, 12135884, 11]
11. Bambi (BMP and activin membrane-bound inhibitor homolog) activates (majority of sources) or inhibits Bmpr1a [KEGG, SignaLink3; PMID 10519551, 23331499]
12. Bmp5 (Bone morphogenetic protein 5) activates Bmpr1a [CellCall, CellTalkDB, Cui2007, DLRP, EMBRACE, Fantom5, Guide2Pharma, HPRD, Ramilowski2015, SPIKE, UniProt, Wang, iTALK; PMID 11580864, 16189514]
13. Ctdnep1 (CTD nuclear envelope phosphatase 1) activates Bmpr1a [DEPOD, SIGNOR, SignaLink3; PMID 17141153, 23331499]
14. Nog (Noggin) inhibits Bmpr1a [SIGNOR; PMID 12478285, 22298955]
15. Smad6 (SMAD family member 6) activates Bmpr1a [SignaLink3; PMID 10564272, 23331499]
16. Smad7 (SMAD family member 7) activates Bmpr1a [SignaLink3; PMID 10564272, 23331499]
17. Smurf1 inhibits Bmpr1a [SIGNOR; PMID 17317136, 22298955]
18. Axin1 inhibits Bmpr1a [SIGNOR; PMID 22298955]
19. Bmp1 (Bone morphogenetic protein 1) acts on Bmpr1a [CellTalkDB; PMID 15621726]
20. Bmp10 (Bone morphogenetic protein 10) activates Bmpr1a [CellTalkDB, Cui2007, DLRP, EMBRACE, Fantom5, Guide2Pharma, HPMR, Ramilowski2015, SIGNOR, UniProt, Wang, connectomeDB2020, iTALK; PMID 16049014]
21. Bmp15 (Bone morphogenetic protein 15) acts on Bmpr1a [CellTalkDB, DLRP, Ramilowski2015, UniProt, connectomeDB2020, iTALK; PMID 2419820]
22. Bmp3 acts on Bmpr1a [CellTalkDB, DLRP, iTALK; PMID 26511181]
23. Gdf1 (Embryonic growth/differentiation factor 1) activates Bmpr1a [Guide2Pharma, connectomeDB2020; PMID 28955827]
24. Gdf11 (Growth/differentiation factor 11) acts on Bmpr1a [CellTalkDB, UniProt; PMID 32196115]
25. Gdf7 (Growth/differentiation factor 7) activates Bmpr1a [CellCall, CellTalkDB, Fantom5, Guide2Pharma, HPMR, KEGG, Ramilowski2015, Wang, connectomeDB2020, iTALK; PMID 16049014]
26. Smurf2 (E3 ubiquitin-protein ligase SMURF2) inhibits Bmpr1a [SIGNOR; PMID 22298955]
27. Signalling regulators without a cited paper, each activates Bmpr1a: Amh, Gdf10, Gdf2, Gdf3 [Guide2Pharma]; Inhbb, Smad2 [KEGG]
28. Ar (Androgen receptor) regulates transcription of Bmpr1a [HTRIdb; PMID 20610535]
29. Phosphorylation at Tyr453 by Abl1 [PhosphoSite]
30. Phosphorylation at Tyr457 by Abl1 [PhosphoSite]
31. Phosphorylation at Tyr458 by Abl1 [PhosphoSite]
32. Phosphorylation at Tyr467 by Abl1 [PhosphoSite]
33. Binding partners, no direction known: Acvr1 [HINT, Lit-BM-17; PMID 18436533, 33961781, 26186194]; Bmpr1a [DIP, HINT, HPRD, Lit-BM-17, MPPI; PMID 10712517, 16672363, 18436533]; Rgmb [BioGRID, KEGG, Wang; PMID 15671031]